L-proline biosynthesis in Saccharomonospora cyanea NA-134

Class: Amino-acid biosynthesis. Proteins placed by automatic annotation (unreviewed entries).

Sub-pathway: L-glutamate 5-semialdehyde from L-glutamate
Step 1 of 2: glutamate 5-kinase (EC 2.7.2.11). Genes: proB (SaccyDRAFT_1489, H5XEZ7)
  L-glutamate + ATP = L-glutamyl 5-phosphate + ADP [RHEA:14877]

Sub-pathway: L-proline from L-glutamate 5-semialdehyde
Step 1 of 1: pyrroline-5-carboxylate reductase (EC 1.5.1.2). Genes: proC (SaccyDRAFT_0351, H5XEQ7)
  L-proline + NAD(+) = (S)-1-pyrroline-5-carboxylate + NADH + 2 H(+) [RHEA:14105]
  L-proline + NADP(+) = (S)-1-pyrroline-5-carboxylate + NADPH + 2 H(+) [RHEA:14109]

Not placed at a step:
Other members. Genes: SaccyDRAFT_3226 (H5XMT6)
